Organism: Spirosoma agri. Proteins placed by automatic annotation (unreviewed entries).

Other members. Genes: idi (GK091_04345, A0A6M0IFF8)

Pathway: dimethylallyl diphosphate biosynthesis (isoprenoid biosynthesis) in Spirosoma agri.
